MapMan bin: Protein modification > lipidation > N-terminal myristoylation > N-myristoyltransferase
Species: Physcomitrium patens
Database: MapMan bin assignment (PLAZA 5.0)
Identifier: 18.3.1.1
Parent bin: Protein modification > lipidation > N-terminal myristoylation

Genes assigned to this bin (3):
- LOC112280325 (glycylpeptide N-tetradecanoyltransferase 1)
- Pp3c13_1300
- LOC112290474 (glycylpeptide N-tetradecanoyltransferase 1-like)
